A KEGG organism pathway
Organism: Vagococcus xieshaowenii (Prokaryotes > Bacteria > Bacilli > Vagococcus)
Projected from a reference pathway through KEGG orthologs, so not all of it need apply to this organism.
Only part of this genome's gene assignments is listed here.

[Reactions]
3-Phospho-D-glyceroyl phosphate => D-Glyceraldehyde 3-phosphate. D-Glyceraldehyde 3-phosphate + Orthophosphate + NAD+ <=> 3-Phospho-D-glyceroyl phosphate + NADH + H+ (R01061, EC 1.2.1.12). Catalysed by glyceraldehyde 3-phosphate dehydrogenase (phosphorylating): gap (E4Z98_05265).
D-Glyceraldehyde 3-phosphate <=> Glycerone phosphate (R01015, EC 5.3.1.1). Catalysed by triosephosphate isomerase (TIM): E4Z98_08880.
D-Fructose 6-phosphate + D-Glyceraldehyde 3-phosphate <=> D-Erythrose 4-phosphate + D-Xylulose 5-phosphate (R01067, EC 2.2.1.1). Catalysed by transketolase: E4Z98_08855.
D-Erythrose 4-phosphate + D-Fructose 6-phosphate => Sedoheptulose 7-phosphate + D-Glyceraldehyde 3-phosphate. Sedoheptulose 7-phosphate + D-Glyceraldehyde 3-phosphate <=> D-Erythrose 4-phosphate + D-Fructose 6-phosphate (R08575, EC 2.2.1.2). Catalysed by transaldolase: fsa (E4Z98_05785), fsa (E4Z98_08885).
Sedoheptulose 7-phosphate + D-Glyceraldehyde 3-phosphate <=> D-Ribose 5-phosphate + D-Xylulose 5-phosphate (R01641, EC 2.2.1.1). Catalysed by transketolase: E4Z98_08855.
D-Ribose 5-phosphate <=> D-Ribulose 5-phosphate (R01056, EC 5.3.1.6). Catalysed by ribose 5-phosphate isomerase A: rpiA (E4Z98_09390); ribose 5-phosphate isomerase B: rpiB (E4Z98_08890).
Pyruvate => Phosphoenolpyruvate. ATP + Pyruvate + Orthophosphate <=> AMP + Phosphoenolpyruvate + Diphosphate (R00206, EC 2.7.9.1). Catalysed by pyruvate, orthophosphate dikinase: ppdK (E4Z98_08765).

The pathway described above: Carbon fixation in photosynthetic organisms - Vagococcus xieshaowenii
KEGG pathway vac00710
Class: Metabolism > Energy metabolism
